Organism: Catharus ustulatus. Proteins placed by automatic annotation (unreviewed entries).

Member: N-acylneuraminate cytidylyltransferase (EC 2.7.7.43). Genes: CMAS (A0A8C3TXB7)
  an N-acylneuraminate + CTP = a CMP-N-acyl-beta-neuraminate + diphosphate [RHEA:11344]

Pathway: N-acetylneuraminate metabolism (amino-sugar metabolism) in Catharus ustulatus.
